FMN biosynthesis in Roseovarius spongiae

Class: Cofactor biosynthesis. Proteins placed by automatic annotation (unreviewed entries).

Sub-pathway: FMN from riboflavin (ATP route)
Step 1 of 1: riboflavin kinase (EC 2.7.1.26); FAD synthase (EC 2.7.7.2). Genes: D6850_11705 (A0A3A8B8I4)
  riboflavin + ATP = FMN + ADP + H(+) [RHEA:14357]
  FMN + ATP + H(+) = FAD + diphosphate [RHEA:17237]
